Ubiquinone and other terpenoid-quinone biosynthesis - Eumetopias jubatus (Steller sea lion)
KEGG pathway eju00130
Organism: Eumetopias jubatus (Steller sea lion) (Eukaryotes > Animals > Mammals > Carnivora)
Projected from a reference pathway through KEGG orthologs, so not all of it need apply to this organism.
Class: Metabolism > Metabolism of cofactors and vitamins

Ubiquinone (UQ), also called coenzyme Q, and plastoquinone (PQ) are electron carriers in oxidative phosphorylation and photosynthesis, respectively. The quinoid nucleus of ubiquinone is derived from the shikimate pathway; 4-hydroxybenzoate is directly formed from chorismate in bacteria, while it can be formed from either chorismate or tyrosine in yeast. The following biosynthesis of terpenoid moiety involves reactions of prenylation, decarboxylation, and three hydroxylations alternating with three methylations. The order of these reactions are somewhat different between bacteria and yeast. Phylloquinone (vitamin K1), menaquinone (vitamin K2), and tocopherol (vitamin E) are fat-soluble vitamins. Phylloquinone is a compound present in all photosynthetic plants serving as a cofactor for photosystem I-mediated electron transport. Menaquinone is an obligatory component of the electron-transfer pathway in bacteria.

Ubiquinone biosynthesis, eukaryotes, 4-hydroxybenzoate + polyprenyl-PP => ubiquinone (module M00128, complete in this genome)
(1) 4-Hydroxybenzoate + all-trans-Polyprenyl diphosphate => 4-Hydroxy-3-polyprenylbenzoate. all-trans-Polyprenyl diphosphate + 4-Hydroxybenzoate <=> 4-Hydroxy-3-polyprenylbenzoate + Diphosphate (R05000, EC 2.5.1.39). Catalysed by 4-hydroxybenzoate polyprenyltransferase: COQ2 (114224915).
(2) 4-Hydroxy-3-polyprenylbenzoate => 3,4-Dihydroxy-5-polyprenylbenzoate. 4-Hydroxy-3-polyprenylbenzoate + 2 Reduced [2Fe-2S] ferredoxin + Oxygen + 2 H+ <=> 3,4-Dihydroxy-5-polyprenylbenzoate + 2 Oxidized [2Fe-2S] ferredoxin + H2O (R08770, EC 1.14.15.45). Catalysed by 4-hydroxy-3-polyprenylbenzoate 5-hydroxylase / 2-methoxy-6-polyprenylphenol 4-hydroxylase: COQ6 (114200252).
(3) 3,4-Dihydroxy-5-polyprenylbenzoate => 3-Methoxy-4-hydroxy-5-polyprenylbenzoate. 3,4-Dihydroxy-5-polyprenylbenzoate + S-Adenosyl-L-methionine <=> 3-Methoxy-4-hydroxy-5-polyprenylbenzoate + S-Adenosyl-L-homocysteine (R08771, EC 2.1.1.114). Catalysed by polyprenyldihydroxybenzoate methyltransferase / 3-demethylubiquinol 3-O-methyltransferase: COQ3 (114210011).
(4) 3-Methoxy-4-hydroxy-5-polyprenylbenzoate => 2-Polyprenyl-6-methoxyphenol. 3-Methoxy-4-hydroxy-5-polyprenylbenzoate <=> 2-Polyprenyl-6-methoxyphenol + CO2 (R08772, EC 4.1.1.130). Catalysed by 4-hydroxy-3-methoxy-5-polyprenylbenzoate decarboxylase: COQ4 (114212922).
(5) 2-Polyprenyl-6-methoxyphenol => 2-Methoxy-6-all-trans-polyprenyl-1,4-benzoquinol. 2-Polyprenyl-6-methoxyphenol + 2 Reduced [2Fe-2S] ferredoxin + Oxygen + 2 H+ <=> 2-Methoxy-6-all-trans-polyprenyl-1,4-benzoquinol + 2 Oxidized [2Fe-2S] ferredoxin + H2O (R13426, EC 1.14.15.46). Catalysed by 4-hydroxy-3-polyprenylbenzoate 5-hydroxylase / 2-methoxy-6-polyprenylphenol 4-hydroxylase: COQ6.
(6) 2-Methoxy-6-all-trans-polyprenyl-1,4-benzoquinol => 5-Methoxy-2-methyl-3-(all-trans-polyprenyl)benzene-1,4-diol. S-Adenosyl-L-methionine + 2-Methoxy-6-all-trans-polyprenyl-1,4-benzoquinol <=> S-Adenosyl-L-homocysteine + 5-Methoxy-2-methyl-3-(all-trans-polyprenyl)benzene-1,4-diol (R09737, EC 2.1.1.201). Catalysed by 2-methoxy-6-polyprenyl-1,4-benzoquinol methylase: COQ5 (114219194).
(7) 5-Methoxy-2-methyl-3-(all-trans-polyprenyl)benzene-1,4-diol <=> 2-Polyprenyl-3-methyl-6-methoxy-1,4-benzoquinone. Reaction R13456. No gene is listed for this step.
(8) 2-Polyprenyl-3-methyl-6-methoxy-1,4-benzoquinone => 2-Polyprenyl-3-methyl-5-hydroxy-6-methoxy-1,4-benzoquinone. 2-Polyprenyl-3-methyl-6-methoxy-1,4-benzoquinone + NADH + Oxygen <=> 2-Polyprenyl-3-methyl-5-hydroxy-6-methoxy-1,4-benzoquinone + NAD+ + H2O (R13408, EC 1.14.13.253). Catalysed by 3-demethoxyubiquinone 3-hydroxylase (NADH): COQ7 (114199680).
(9) 2-Polyprenyl-3-methyl-5-hydroxy-6-methoxy-1,4-benzoquinone <=> Ubiquinone. 2-Polyprenyl-3-methyl-5-hydroxy-6-methoxy-1,4-benzoquinone + S-Adenosyl-L-methionine <=> Ubiquinone + S-Adenosyl-L-homocysteine (R08781, EC 2.1.1.64). Catalysed by polyprenyldihydroxybenzoate methyltransferase / 3-demethylubiquinol 3-O-methyltransferase: COQ3.

Further reactions
  5-Methoxy-2-methyl-3-(all-trans-polyprenyl)benzene-1,4-diol => 3-Demethylubiquinol. 5-Methoxy-2-methyl-3-(all-trans-polyprenyl)benzene-1,4-diol + Reduced acceptor + Oxygen <=> 3-Demethylubiquinol + Acceptor + H2O (R12067, EC 1.14.99.60). Catalysed by 3-demethoxyubiquinol 3-hydroxylase: COQ7.
  Phylloquinol => Vitamin K1 epoxide. Gla protein + Vitamin K1 epoxide + H2O <=> Gla protein precursor + Phylloquinol + CO2 + Oxygen (R05144, EC 4.1.1.90). Catalysed by vitamin K-dependent gamma-carboxylase: GGCX (114203728), 114203729.
  Vitamin K1 epoxide => Phylloquinone. Phylloquinone + Oxidized dithiothreitol + H2O <=> Vitamin K1 epoxide + Dithiothreitol (R03511, EC 1.17.4.4). Catalysed by vitamin-K-epoxide reductase (warfarin-sensitive): VKORC1L1 (114214375), VKORC1 (114214419).
  Phylloquinone => Phylloquinol. Phylloquinone + NADH + H+ <=> Phylloquinol + NAD+ (R03816, EC 1.6.5.2). Catalysed by NAD(P)H dehydrogenase (quinone): NQO1 (114201559).
  Links 2-Polyprenyl-3-methyl-6-methoxy-1,4-benzoquinone and 2-Polyprenyl-3-methyl-5-hydroxy-6-methoxy-1,4-benzoquinone. 2-Polyprenyl-3-methyl-6-methoxy-1,4-benzoquinone + Reduced acceptor + Oxygen <=> 2-Polyprenyl-3-methyl-5-hydroxy-6-methoxy-1,4-benzoquinone + Acceptor + H2O (R08775, EC 1.14.13.-). Catalysed by 3-demethoxyubiquinol 3-hydroxylase: COQ7.
  Menaquinol => 2,3-Epoxymenaquinone. 2,3-Epoxymenaquinone + Gla protein + H2O <=> Menaquinol + Gla protein precursor + CO2 + Oxygen (R09991, EC 4.1.1.90). Catalysed by vitamin K-dependent gamma-carboxylase: GGCX, 114203729.
  2,3-Epoxymenaquinone => Menaquinone. 2,3-Epoxymenaquinone + Dithiothreitol <=> Menaquinone + Oxidized dithiothreitol + H2O (R09992, EC 1.17.4.4). Catalysed by vitamin-K-epoxide reductase (warfarin-sensitive): VKORC1L1, VKORC1.
  Menaquinone => Menaquinol. Menaquinone + H+ + NADH <=> Menaquinol + NAD+ (R02964, EC 1.6.5.2). Catalysed by NAD(P)H dehydrogenase (quinone): NQO1.
  L-Tyrosine => 3-(4-Hydroxyphenyl)pyruvate. L-Tyrosine + 2-Oxoglutarate <=> 3-(4-Hydroxyphenyl)pyruvate + L-Glutamate (R00734, EC 2.6.1.5). Catalysed by tyrosine aminotransferase: TAT (114203313).
  3-(4-Hydroxyphenyl)pyruvate => Homogentisate. 3-(4-Hydroxyphenyl)pyruvate + Oxygen <=> Homogentisate + CO2 (R02521, EC 1.13.11.27). Catalysed by 4-hydroxyphenylpyruvate dioxygenase: HPD (114219193).
  2-Hexaprenyl-3-methyl-5-hydroxy-6-methoxy-1,4-benzoquinone => Ubiquinone. 2-Hexaprenyl-3-methyl-5-hydroxy-6-methoxy-1,4-benzoquinone + S-Adenosyl-L-methionine <=> Ubiquinone-6 + S-Adenosyl-L-homocysteine (R02175, EC 2.1.1.64). Catalysed by polyprenyldihydroxybenzoate methyltransferase / 3-demethylubiquinol 3-O-methyltransferase: COQ3.
  S-Adenosyl-L-methionine + 3-Demethylubiquinone-9 <=> S-Adenosyl-L-homocysteine + Ubiquinone-9 (R07235, EC 2.1.1.64). Catalysed by polyprenyldihydroxybenzoate methyltransferase / 3-demethylubiquinol 3-O-methyltransferase: COQ3.
  2-Polyprenyl-6-methoxyphenol + Oxygen <=> 2-Polyprenyl-6-methoxy-1,4-benzoquinone + H2O (R08773, EC 1.14.13.-). Catalysed by 4-hydroxy-3-polyprenylbenzoate 5-hydroxylase / 2-methoxy-6-polyprenylphenol 4-hydroxylase: COQ6.
  2-Polyprenyl-6-methoxy-1,4-benzoquinone + S-Adenosyl-L-methionine <=> 2-Polyprenyl-3-methyl-6-methoxy-1,4-benzoquinone + S-Adenosyl-L-homocysteine (R08774). Catalysed by 2-methoxy-6-polyprenyl-1,4-benzoquinol methylase: COQ5.

Compounds on the reference map, across all species
L-Tyrosine; 4-Hydroxybenzoate; p-Coumaroyl-CoA; Chorismate; Geranyl diphosphate; Geranylgeranyl diphosphate; Ubiquinol; Ubiquinone; trans-Cinnamate; Homogentisate; 4-Coumarate; Menaquinone; Isochorismate; 3-(4-Hydroxyphenyl)pyruvate; Phylloquinone; alpha-Tocopherol; gamma-Tocopherol; 2-Succinylbenzoate; 4-Hydroxybenzoyl-CoA; 2-Succinylbenzoyl-CoA; Phylloquinol; 1,4-Dihydroxy-2-naphthoate; (R)-3-(4-Hydroxyphenyl)lactate; 4-(beta-D-Glucosyloxy)benzoate; all-trans-Nonaprenyl diphosphate; Phytyl diphosphate; 2-Polyprenylphenol; (1R,6R)-6-Hydroxy-2-succinylcyclohexa-2,4-diene-1-carboxylate; Menaquinol; all-trans-Polyprenyl diphosphate; 4-Hydroxy-3-polyprenylbenzoate; Vitamin K1 epoxide; Spirodilactone; Geranylhydroquinone; 2-Phytyl-1,4-naphthoquinone; delta-Tocopherol; beta-Tocopherol; alpha-Tocotrienol; beta-Tocotrienol; gamma-Tocotrienol; delta-Tocotrienol; 1,4-Dihydroxy-2-naphthoyl-CoA; 2-Methyl-6-phytylquinol; 2,3-Dimethyl-5-phytylquinol; 2-Succinyl-5-enolpyruvyl-6-hydroxy-3-cyclohexene-1-carboxylate; Plastoquinol-9; Futalosine; Dehypoxanthine futalosine; Cyclic dehypoxanthine futalosine; 1,4-Dihydroxy-6-naphthoate; Shikonin; 2-Polyprenyl-6-hydroxyphenol; 2-Polyprenyl-6-methoxyphenol; 3,4-Dihydroxy-5-polyprenylbenzoate; 3-Methoxy-4-hydroxy-5-polyprenylbenzoate; 2-Polyprenyl-3-methyl-6-methoxy-1,4-benzoquinone; 2-Polyprenyl-3-methyl-5-hydroxy-6-methoxy-1,4-benzoquinone; 2-Methyl-6-solanyl-1,4-benzoquinol; Geranyl-hydroxybenzoate; 3''-Hydroxy-geranylhydroquinone; Deoxyshikonin; Dihydroechinofuran; Dihydroshikonofuran; Demethylmenaquinol; 2-Methoxy-6-all-trans-polyprenyl-1,4-benzoquinol; 5-Methoxy-2-methyl-3-(all-trans-polyprenyl)benzene-1,4-diol; 2,3-Epoxymenaquinone; 6-Geranylgeranyl-2-methylbenzene-1,4-diol; 6-Geranylgeranyl-2,3-dimethylbenzene-1,4-diol; 3-[(1-Carboxyvinyl)oxy]benzoate; 6-Amino-6-deoxyfutalosine; Demethylphylloquinol; 3-Demethylubiquinol; 2-Carboxy-1,4-naphthoquinone

Modules complete in this genome
  Ubiquinone biosynthesis, eukaryotes, 4-hydroxybenzoate + polyprenyl-PP => ubiquinone (M00128)

Related pathways
  Oxidative phosphorylation; Phenylalanine, tyrosine and tryptophan biosynthesis; Terpenoid backbone biosynthesis; Complement and coagulation cascades
